Momilactone biosynthesis

Organism: Olea europaea
Source: Plant Reactome R-OEU-1119308; GO: diterpene phytoalexin biosynthetic process (GO:0051502)

Inferred computationally, by protein orthology, from the curated rice pathway; names of forms and residue numbers follow that pathway's proteins.

Part of: Secondary metabolism

Steps, following the curated links (steps without a link are placed after those that make their inputs):

1. geranylgeranyl diphosphate->syn-copalyl diphosphate
geranylgeranyl diphosphate -> syn-copalyl diphosphate
Location: plastid stroma
Catalysed by: Homologues of ent-kaurene synthase (LOC_OS04G09900.1)
Where:
  geranylgeranyl diphosphate = 2-trans,6-trans,10-trans-geranylgeranyl diphosphate
  syn-copalyl diphosphate = 5alpha,9beta,10alpha-labda-8(20),13-dien-15-yl diphosphate
  Homologues of ent-kaurene synthase (LOC_OS04G09900.1) = any of OE9A107150, OE9A015412, OE9A114538, OE9A046073, OE9A066825, OE9A069078, OE9A044624, OE9A005196
Next: step 2

2. syn-copalyl diphosphate->9beta-pimara-7,15-diene
syn-copalyl diphosphate -> 9beta-pimara-7,15-diene
Location: plastid stroma
Catalysed by: OE9A108715

3. 3beta-Hydroxy-9beta-pimara-7,15-diene-19,6beta-olide->momilactone A
3beta-Hydroxy-9beta-pimara-7,15-diene-19,6beta-olide -> momilactone A
Location: plastid stroma
Catalysed by: Homologues of sex determination protein tasselseed-2 (LOC_OS04G10010.1)
Where:
  Homologues of sex determination protein tasselseed-2 (LOC_OS04G10010.1) = any of OE9A065867, OE9A057587, OE9A106316, OE9A037097, OE9A009378, OE9A114407, OE9A013958, OE9A038167, OE9A119889, OE9A015493, OE9A057061, OE9A059014, OE9A026155, OE9A003565, OE9A045774, OE9A100730

Participating genes (25): OE9A003565, OE9A005196, OE9A009378, OE9A013958, OE9A015412, OE9A015493, OE9A026155, OE9A037097, OE9A038167, OE9A044624, OE9A045774, OE9A046073, OE9A057061, OE9A057587, OE9A059014, OE9A065867, OE9A066825, OE9A069078, OE9A100730, OE9A106316, OE9A107150, OE9A108715, OE9A114407, OE9A114538, OE9A119889